L-phenylalanine degradation in Mesorhizobium erdmanii

Class: Amino-acid degradation. Proteins placed by automatic annotation (unreviewed entries).

Sub-pathway: acetoacetate and fumarate from L-phenylalanine
Step 1 of 6: phenylalanine 4-monooxygenase (EC 1.14.16.1). Genes: phhA (EB233_03280, A0A6M7UEU8)
  (6R)-L-erythro-5,6,7,8-tetrahydrobiopterin + L-phenylalanine + O2 = (4aS,6R)-4a-hydroxy-L-erythro-5,6,7,8-tetrahydrobiopterin + L-tyrosine [RHEA:20273]
Step 4 of 6: homogentisate 1,2-dioxygenase (EC 1.13.11.5). Genes: hmgA (EB233_22660, A0A6M7UP68)
  homogentisate + O2 = 4-maleylacetoacetate + H(+) [RHEA:15449]
